Organism: Methylovulum psychrotolerans. Proteins placed by automatic annotation (unreviewed entries).

Member: molybdopterin synthase (EC 2.8.1.12). Genes: AADEFJLK_00776 (A0A2S5CSF5)
  2 [molybdopterin-synthase sulfur-carrier protein]-C-terminal-Gly-aminoethanethioate + cyclic pyranopterin phosphate + H2O = molybdopterin + 2 [molybdopterin-synthase sulfur-carrier protein]-C-terminal Gly-Gly + 2 H(+) [RHEA:26333]
Member: molybdopterin molybdotransferase (EC 2.10.1.1). Genes: AADEFJLK_00261 (A0A2S5CR09)
  adenylyl-molybdopterin + molybdate = Mo-molybdopterin + AMP + H(+) [RHEA:35047]
Member: GTP 3',8-cyclase (EC 4.1.99.22). Genes: moaA (AADEFJLK_03325, A0A2S5CJ67)
  GTP + AH2 + S-adenosyl-L-methionine = (8S)-3',8-cyclo-7,8-dihydroguanosine 5'-triphosphate + 5'-deoxyadenosine + L-methionine + A + H(+) [RHEA:49576]
Member: cyclic pyranopterin monophosphate synthase (EC 4.6.1.17). Genes: moaC (AADEFJLK_00778, A0A1Z4BYV7)
  (8S)-3',8-cyclo-7,8-dihydroguanosine 5'-triphosphate = cyclic pyranopterin phosphate + diphosphate [RHEA:49580]
Other members. Genes: moaB (AADEFJLK_02194, A0A2S5CMC7)

Pathway: molybdopterin biosynthesis (cofactor biosynthesis) in Methylovulum psychrotolerans.
